Organism: Trabulsiella guamensis ATCC 49490. Proteins placed by automatic annotation (unreviewed entries).

Member: galactokinase (EC 2.7.1.6). Genes: galK (GTGU_03450, A0A084ZX89)
  alpha-D-galactose + ATP = alpha-D-galactose 1-phosphate + ADP + H(+) [RHEA:13553]
Member: UDP-glucose--hexose-1-phosphate uridylyltransferase (EC 2.7.7.12). Genes: galT (GTGU_03451, A0A084ZX90)
  alpha-D-galactose 1-phosphate + UDP-alpha-D-glucose = alpha-D-glucose 1-phosphate + UDP-alpha-D-galactose [RHEA:13989]
Member: UDP-glucose 4-epimerase (EC 5.1.3.2). Genes: galE (GTGU_03452, A0A084ZX91)
  UDP-alpha-D-glucose = UDP-alpha-D-galactose [RHEA:22168]

Pathway: galactose metabolism (carbohydrate metabolism) in Trabulsiella guamensis ATCC 49490.
